Pathway: Selenocompound metabolism - Comamonas thiooxydans
KEGG pathway ctt00450
Organism: Comamonas thiooxydans (Prokaryotes > Bacteria > Betaproteobacteria > Comamonas)
Projected from a reference pathway through KEGG orthologs, so not all of it need apply to this organism.
Class: Metabolism > Metabolism of other amino acids

Reactions:
- Hydrogen selenide => Selenophosphoric acid. ATP + Hydrogen selenide + H2O <=> AMP + Selenophosphoric acid + Orthophosphate (R03595, EC 2.7.9.3). Catalysed by selenide, water dikinase: CtCNB1_2773.
- L-Seryl-tRNA(Sec) + Selenophosphoric acid => L-Selenocysteinyl-tRNA(Sec). L-Seryl-tRNA(Sec) + Selenophosphoric acid <=> L-Selenocysteinyl-tRNA(Sec) + Orthophosphate (R08219, EC 2.9.1.1). Catalysed by L-seryl-tRNA(Ser) seleniumtransferase: CtCNB1_2125.
- Selenate => Adenylyl selenate. ATP + Selenate <=> Diphosphate + Adenylyl selenate (R04929, EC 2.7.7.4). Catalysed by bifunctional enzyme CysN/CysC: CtCNB1_2028; sulfate adenylyltransferase subunit 1: CtCNB1_3174; sulfate adenylyltransferase subunit 2: CtCNB1_2029, CtCNB1_3173.
- L-Selenocystathionine => Selenohomocysteine. L-Selenocystathionine + H2O <=> Selenohomocysteine + Ammonia + Pyruvate (R04941, EC 4.4.1.13). Catalysed by cysteine-S-conjugate beta-lyase: CtCNB1_2948.
- Selenohomocysteine => L-Selenomethionine. Selenohomocysteine + 5-Methyltetrahydropteroyltri-L-glutamate <=> L-Selenomethionine + Tetrahydropteroyltri-L-glutamate (R09365, EC 2.1.1.13, 2.1.1.14). Catalysed by 5-methyltetrahydrofolate--homocysteine methyltransferase: CtCNB1_0126, CtCNB1_0181; 5-methyltetrahydropteroyltriglutamate--homocysteine methyltransferase: CtCNB1_1254.
- L-Selenomethionine => Selenomethionyl-tRNA(Met). ATP + L-Selenomethionine + tRNA(Met) <=> AMP + Diphosphate + Selenomethionyl-tRNA(Met) (R04773, EC 6.1.1.10). Catalysed by methionyl-tRNA synthetase: CtCNB1_3850.
- Selenite => Hydrogen selenide. Hydrogen selenide + 3 NADP+ + 3 H2O <=> Selenite + 3 NADPH + 5 H+ (R03596, EC 1.8.1.9). Catalysed by thioredoxin reductase (NADPH): CtCNB1_0884, CtCNB1_3176.
- Methylselenic acid => Methaneselenol. 2 NADPH + 2 H+ + Methylselenic acid <=> 2 NADP+ + 2 H2O + Methaneselenol (R09372, EC 1.8.1.9). Catalysed by thioredoxin reductase (NADPH): CtCNB1_0884, CtCNB1_3176.
